# HSP90AA1
Organism: Homo sapiens
Evidence: text mining, prediction, high-throughput screens or automatic expansion of pathway diagrams; not curated as such by hand
Identifier: P07900
Protein name: Heat shock protein HSP 90-alpha

Text-mined or predicted regulation:
HSF1 (Heat shock factor protein 1) induces transcription of HSP90AA1 [ENCODE-proximal, ExTRI, GEREDB, JASPAR, ReMap, DoRothEA confidence C; PMID 10440232, 15706094, 17965413, 19818013, 20045681, 20668218, 21932106, 9880553]
TP53 (Cellular tumor antigen p53) induces transcription of HSP90AA1 [ExTRI; PMID 15284248, 15358769, 18996350, 24451373]
CEBPB (CCAAT/enhancer-binding protein beta) induces transcription of HSP90AA1 [ExTRI; PMID 10440232, 9880553]
HIF1A (Hypoxia-inducible factor 1-alpha) induces transcription of HSP90AA1 [ExTRI; PMID 14726529, 20068160]
STAT5B (Signal transducer and activator of transcription 5B) induces transcription of HSP90AA1 [ExTRI, GEREDB; PMID 19014541, 22552610]
AR (Androgen receptor) induces transcription of HSP90AA1 [TFactS, DoRothEA confidence D; PMID 11867260]
ESR1 (Estrogen receptor) induces transcription of HSP90AA1 [ExTRI; PMID 16483936]
HSF2 (Heat shock factor protein 2) induces transcription of HSP90AA1 [ExTRI; PMID 17915561]
HSF4 (Heat shock factor protein 4) induces transcription of HSP90AA1 [GEREDB; PMID 8972228]
JUN (Transcription factor Jun) induces transcription of HSP90AA1 [ExTRI; PMID 16483936]
KLF4 (Krueppel-like factor 4) induces transcription of HSP90AA1 [GEREDB, ReMap, DoRothEA confidence D; PMID 19669938]
NFKB1 (Nuclear factor NF-kappa-B p105 subunit) induces transcription of HSP90AA1 [ExTRI; PMID 16483936]
NFKB1 complex induces transcription of HSP90AA1 [ExTRI; PMID 16483936]
NFKB1+NFKB2 complex induces transcription of HSP90AA1 [ExTRI; PMID 16483936]
NFKB1+REL complex induces transcription of HSP90AA1 [ExTRI; PMID 16483936]
NFKB1+RELA complex induces transcription of HSP90AA1 [ExTRI; PMID 16483936]
NFKB1+RELB complex induces transcription of HSP90AA1 [ExTRI; PMID 16483936]
NFKB2 complex induces transcription of HSP90AA1 [ExTRI; PMID 16483936]
NFKB2+REL complex induces transcription of HSP90AA1 [ExTRI; PMID 16483936]
NFKB2+RELA complex induces transcription of HSP90AA1 [ExTRI; PMID 16483936]
NFKB2+RELB complex induces transcription of HSP90AA1 [ExTRI; PMID 16483936]
REL complex induces transcription of HSP90AA1 [ExTRI; PMID 16483936]
RELA complex induces transcription of HSP90AA1 [ExTRI; PMID 16483936]
RELA (Transcription factor p65) induces transcription of HSP90AA1 [ExTRI; PMID 16483936]
RELA+RELB complex induces transcription of HSP90AA1 [ExTRI; PMID 16483936]
RELB complex induces transcription of HSP90AA1 [ExTRI; PMID 16483936]
REL+RELA complex induces transcription of HSP90AA1 [ExTRI; PMID 16483936]
REL+RELB complex induces transcription of HSP90AA1 [ExTRI; PMID 16483936]
STAT5A (Signal transducer and activator of transcription 5A) induces transcription of HSP90AA1 [ExTRI; PMID 19014541]
Transcription factors without a cited paper, each regulates transcription of HSP90AA1: ARID2, CUX1, CXXC4, HBP1, MXI1, NR5A2, NRF1, RARA, SMAD5, SP4, TFAP2A, TGIF2, ZBED1, ZBTB11 [ReMap, DoRothEA confidence D]; CEBPA, CTCF, E2F4, ETS1, FOS, FOXA1, GATA2, MITF, SPI1, TFAP2C, VDR [PAZAR, DoRothEA confidence D]; E2F1 [ENCODE-proximal, ReMap, DoRothEA confidence D]; EGR1 [ENCODE-proximal, JASPAR, PAZAR, DoRothEA confidence C]; PPARGC1A, ZEB1 [ENCODE-proximal]; THAP1 [ARACNe-GTEx, ReMap, DoRothEA confidence C]
Phosphorylation at Thr187 by CSNK2A1 [PhosphoNetworks]
Phosphorylation at Ser262 by CSNK1E [KEA; PMID 17570479]
Phosphorylation at Ser374 by CSNK2A1 [PhosphoNetworks]
Phosphorylation at Thr847 by CSNK2A1 [PhosphoNetworks]
Phosphorylation at Ser848 by CSNK2A1 [PhosphoNetworks]